Organism: Aspergillus novoparasiticus. Proteins placed by automatic annotation (unreviewed entries).

Other members. Genes: BDV33DRAFT_195388 (A0A5N6ED52), BDV33DRAFT_173327 (A0A5N6EQE3)

Pathway: 7,8-dihydroneopterin triphosphate biosynthesis (cofactor biosynthesis) in Aspergillus novoparasiticus.
